L-threonine biosynthesis in Geodermatophilus sabuli

Class: Amino-acid biosynthesis. Proteins placed by automatic annotation (unreviewed entries).

Sub-pathway: L-threonine from L-aspartate
Step 1 of 5: aspartate kinase (EC 2.7.2.4). Genes: SAMN06893097_10589 (A0A285EC96), GCU56_14845 (A0A7K3W2Y9)
  L-aspartate + ATP = 4-phospho-L-aspartate + ADP [RHEA:23776]
Step 2 of 5: aspartate-semialdehyde dehydrogenase (EC 1.2.1.11). Genes: asd (SAMN06893097_10590, A0A285ED40), asd (GCU56_14850, A0A7K3W469)
  L-aspartate 4-semialdehyde + phosphate + NADP(+) = 4-phospho-L-aspartate + NADPH + H(+) [RHEA:24284]
Step 3 of 5: homoserine dehydrogenase (EC 1.1.1.3). Genes: SAMN06893097_11072 (A0A285EJV9), GCU56_05815 (A0A7K3VYD4)
  L-homoserine + NAD(+) = L-aspartate 4-semialdehyde + NADH + H(+) [RHEA:15757]
  L-homoserine + NADP(+) = L-aspartate 4-semialdehyde + NADPH + H(+) [RHEA:15761]
Step 4 of 5: homoserine kinase (EC 2.7.1.39). Genes: thrB (SAMN06893097_11070, A0A285EGP0), thrB (GCU56_05825, A0A7K3VYA2)
  L-homoserine + ATP = O-phospho-L-homoserine + ADP + H(+) [RHEA:13985]
Step 5 of 5: threonine synthase (EC 4.2.3.1). Genes: SAMN06893097_11071 (A0A285EH19), GCU56_05820 (A0A7K3VXL2)
  O-phospho-L-homoserine + H2O = L-threonine + phosphate [RHEA:10840]
